Pathway: Biosynthesis of vancomycin group antibiotics - Mycolicibacterium neoaurum NRRL B-3805
KEGG pathway myn01055
Organism: Mycolicibacterium neoaurum NRRL B-3805 (Prokaryotes > Bacteria > Actinomycetota > Mycolicibacterium)
Genes are placed on KEGG's reference pathway by orthology. The organism may not use every step.
Class: Metabolism > Metabolism of terpenoids and polyketides

[Reactions]
  dTDP-glucose => dTDP-4-oxo-6-deoxy-D-glucose. dTDP-glucose <=> dTDP-4-oxo-6-deoxy-D-glucose + H2O (R06513, EC 4.2.1.46). Catalysed by dTDP-glucose 4,6-dehydratase: MyAD_06175, MyAD_06865, MyAD_23875.

[Other genes on the map]
  MyAD_22700: glycosyl transferase [K16444; EC 2.4.1.310]
